Sulfur metabolism in Aeromonas bestiarum
Subsystem of Aeromonas_bestiarum_S25_bc25_testmultiplegenomes (TheMEMOLab/SalmonMicrobialGenomeAtlas_SMGA), a genome-scale metabolic model of Aeromonas bestiarum. It holds 6 reactions and 9 genes.

1. Sulfate adenyltransferase, EC 2.7.7.4
   ATP + GTP + H2O + sulfate → 5-adenylyl sulfate(2-) + GDP + phosphate + Diphosphate  (cytosol)
   Genes: Aeromonas_bestiarum_S25_bc25__testmultiplegenomes.RAST.CDS.4094 and Aeromonas_bestiarum_S25_bc25__testmultiplegenomes.RAST.CDS.4093

2. O3-Acetyl-L-serine acetate-lyase (adding hydrogen sulfide), EC 2.5.1.47
   O-Acetyl-L-serine + thiosulfate(2-) ⇌ Acetate + S-sulfocysteine  (cytosol)
   Genes: Aeromonas_bestiarum_S25_bc25__testmultiplegenomes.RAST.CDS.1592

3. sulfite reductase (NADPH2), EC 1.8.1.2
   3 H2O + Hydrogen sulfide + 3 NADP+ ⇌ 5 H+ + 3 NADPH + Sulfite  (cytosol)
   Genes: Aeromonas_bestiarum_S25_bc25__testmultiplegenomes.RAST.CDS.3912 and Aeromonas_bestiarum_S25_bc25__testmultiplegenomes.RAST.CDS.3911

4. Thiosulfate Sulfurtransferase
   hydrogen cyanide + thiosulfate(2-) ⇌ H+ + Sulfite + thiocyanate  (cytosol)
   Genes: Aeromonas_bestiarum_S25_bc25__testmultiplegenomes.RAST.CDS.4005 or Aeromonas_bestiarum_S25_bc25__testmultiplegenomes.RAST.CDS.193

5. AMP,sulfite:thioredoxin-disulfide oxidoreductase(adenosine-5-phosphosulfate-forming)
   H2O + Phosphoadenosine phosphosulfate + Reduced thioredoxin → AMP + 2 H+ + phosphate + Sulfite + Oxidized thioredoxin  (cytosol)
   Genes: Aeromonas_bestiarum_S25_bc25__testmultiplegenomes.RAST.CDS.3913

6. Thioredoxin reductase (EC 1.8.1.9)
   H+ + NADPH + Oxidized thioredoxin ⇌ NADP+ + Reduced thioredoxin  (cytosol)
   Genes: Aeromonas_bestiarum_S25_bc25__testmultiplegenomes.RAST.CDS.2258